# Terpenoid backbone biosynthesis - Pedobacter aquae
KEGG pathway pej00900
Organism: Pedobacter aquae (Prokaryotes > Bacteria > Bacteroidota > Pedobacter)
The steps and any description are KEGG's general ones. This genome's genes are matched to them by orthology.
Class: Metabolism > Metabolism of terpenoids and polyketides

Terpenoids, also known as isoprenoids, are a large class of natural products consisting of isoprene (C5) units. There are two biosynthetic pathways, the mevalonate pathway and the non-mevalonate pathway or the MEP/DOXP pathway, for the terpenoid building blocks: isopentenyl diphosphate (IPP) and dimethylallyl diphosphate (DMAPP). The action of prenyltransferases then generates higher-order building blocks: geranyl diphosphate (GPP), farsenyl diphosphate (FPP), and geranylgeranyl diphosphate (GGPP), which are the precursors of monoterpenoids (C10), sesquiterpenoids (C15), and diterpenoids (C20), respectively. Condensation of these building blocks gives rise to the precursors of sterols (C30) and carotenoids (C40). The MEP/DOXP pathway is absent in higher animals and fungi, but in green plants the MEP/DOXP and mevalonate pathways co-exist in separate cellular compartments. The MEP/DOXP pathway, operating in the plastids, is responsible for the formation of essential oil monoterpenes and linalyl acetate, some sesquiterpenes, diterpenes, and carotenoids and phytol. The mevalonate pathway, operating in the cytosol, gives rise to triterpenes, sterols, and most sesquiterpenes.

## C5 isoprenoid biosynthesis, non-mevalonate pathway (module M00096, partly present)
1) D-Glyceraldehyde 3-phosphate + Pyruvate <=> 1-Deoxy-D-xylulose 5-phosphate. Pyruvate + D-Glyceraldehyde 3-phosphate <=> 1-Deoxy-D-xylulose 5-phosphate + CO2 (R05636, EC 2.2.1.7). Catalysed by 1-deoxy-D-xylulose-5-phosphate synthase: FYC62_11515.
2) 1-Deoxy-D-xylulose 5-phosphate => 2-C-Methyl-D-erythritol 4-phosphate. 2-C-Methyl-D-erythritol 4-phosphate + NADP+ <=> 1-Deoxy-D-xylulose 5-phosphate + NADPH + H+ (R05688, EC 1.1.1.267). Catalysed by 1-deoxy-D-xylulose-5-phosphate reductoisomerase: FYC62_06920.
3) 2-C-Methyl-D-erythritol 4-phosphate => 4-(Cytidine 5'-diphospho)-2-C-methyl-D-erythritol. 2-C-Methyl-D-erythritol 4-phosphate + CTP <=> 4-(Cytidine 5'-diphospho)-2-C-methyl-D-erythritol + Diphosphate (R05633, EC 2.7.7.60). Catalysed by 2-C-methyl-D-erythritol 4-phosphate cytidylyltransferase: FYC62_07265.
4) 4-(Cytidine 5'-diphospho)-2-C-methyl-D-erythritol => 2-Phospho-4-(cytidine 5'-diphospho)-2-C-methyl-D-erythritol. 4-(Cytidine 5'-diphospho)-2-C-methyl-D-erythritol + ATP <=> 2-Phospho-4-(cytidine 5'-diphospho)-2-C-methyl-D-erythritol + ADP (R05634, EC 2.7.1.148). Catalysed by 4-diphosphocytidyl-2-C-methyl-D-erythritol kinase: FYC62_03105.
5) 2-Phospho-4-(cytidine 5'-diphospho)-2-C-methyl-D-erythritol => 2-C-Methyl-D-erythritol 2,4-cyclodiphosphate. 2-Phospho-4-(cytidine 5'-diphospho)-2-C-methyl-D-erythritol <=> 2-C-Methyl-D-erythritol 2,4-cyclodiphosphate + CMP (R05637, EC 4.6.1.12). Catalysed by 2-C-methyl-D-erythritol 2,4-cyclodiphosphate synthase: FYC62_14700.
6) 2-C-Methyl-D-erythritol 2,4-cyclodiphosphate => 1-Hydroxy-2-methyl-2-butenyl 4-diphosphate. 2-C-Methyl-D-erythritol 2,4-cyclodiphosphate + 2 Reduced ferredoxin <=> 1-Hydroxy-2-methyl-2-butenyl 4-diphosphate + H2O + 2 Oxidized ferredoxin (R08689, EC 1.17.7.1). Catalysed by (E)-4-hydroxy-3-methylbut-2-enyl-diphosphate synthase: ispG (FYC62_09400). Alternatively: 1-Hydroxy-2-methyl-2-butenyl 4-diphosphate + H2O + Oxidized flavodoxin <=> 2-C-Methyl-D-erythritol 2,4-cyclodiphosphate + Reduced flavodoxin (R10859, EC 1.17.7.3). Catalysed by (E)-4-hydroxy-3-methylbut-2-enyl-diphosphate synthase: ispG.
7) 1-Hydroxy-2-methyl-2-butenyl 4-diphosphate => Isopentenyl diphosphate. Reaction R05884. No gene is listed for this step.
8) Isopentenyl diphosphate <=> Dimethylallyl diphosphate. Reaction R01123. No gene is listed for this step.

## C10-C20 isoprenoid biosynthesis, bacteria (module M00364, partly present)
1) Dimethylallyl diphosphate + Isopentenyl diphosphate => Geranyl diphosphate. Dimethylallyl diphosphate + Isopentenyl diphosphate <=> Diphosphate + Geranyl diphosphate (R01658, EC 2.5.1.1). Catalysed by geranylgeranyl diphosphate synthase, type II: FYC62_05220.
2) Geranyl diphosphate + Isopentenyl diphosphate => trans,trans-Farnesyl diphosphate. Geranyl diphosphate + Isopentenyl diphosphate <=> Diphosphate + trans,trans-Farnesyl diphosphate (R02003, EC 2.5.1.10). Catalysed by geranylgeranyl diphosphate synthase, type II: FYC62_05220.
3) trans,trans-Farnesyl diphosphate + Isopentenyl diphosphate => Geranylgeranyl diphosphate. trans,trans-Farnesyl diphosphate + Isopentenyl diphosphate <=> Diphosphate + Geranylgeranyl diphosphate (R02061, EC 2.5.1.29). Catalysed by geranylgeranyl diphosphate synthase, type II: FYC62_05220.

## Further reactions
  Acetyl-CoA <=> Acetoacetyl-CoA. 2 Acetyl-CoA <=> CoA + Acetoacetyl-CoA (R00238, EC 2.3.1.9). Catalysed by acetyl-CoA C-acetyltransferase: FYC62_07670.
  trans-Anhydromevalonate 5-phosphate => Isopentenyl phosphate. trans-Anhydromevalonate 5-phosphate <=> Isopentenyl phosphate + CO2 (R12895, EC 4.1.1.126). Catalysed by flavin prenyltransferase: FYC62_05020.
  trans,trans-Farnesyl diphosphate => di-trans,poly-cis-Undecaprenyl diphosphate. trans,trans-Farnesyl diphosphate + 8 Isopentenyl diphosphate <=> di-trans,poly-cis-Undecaprenyl diphosphate + 8 Diphosphate (R06447, EC 2.5.1.31). Catalysed by undecaprenyl diphosphate synthase: FYC62_01835.
  trans,trans-Farnesyl diphosphate => all-trans-Octaprenyl diphosphate. trans,trans-Farnesyl diphosphate + 5 Isopentenyl diphosphate <=> all-trans-Octaprenyl diphosphate + 5 Diphosphate (R09248, EC 2.5.1.90). Catalysed by octaprenyl-diphosphate synthase: FYC62_10590.
